Organism: Hoyosella altamirensis. Proteins placed by automatic annotation (unreviewed entries).

Member: tRNA (guanine(46)-N(7))-methyltransferase (EC 2.1.1.33). Genes: trmB (FHU29_004039, A0A839RUS3)
  guanosine(46) in tRNA + S-adenosyl-L-methionine = N(7)-methylguanosine(46) in tRNA + S-adenosyl-L-homocysteine [RHEA:42708]

Pathway: N(7)-methylguanine-tRNA biosynthesis (trna modification) in Hoyosella altamirensis.
